Organism: Helicobacter cetorum MIT 00-7128. Proteins placed by automatic annotation (unreviewed entries).

Sub-pathway: AMP from IMP
Step 1 of 2: adenylosuccinate synthase (EC 6.3.4.4). Genes: purA (HCW_07795, I0EPE7)
  IMP + L-aspartate + GTP = N(6)-(1,2-dicarboxyethyl)-AMP + GDP + phosphate + 2 H(+) [RHEA:15753]
Step 2 of 2: adenylosuccinate lyase (EC 4.3.2.2). Genes: HCW_08685 (I0EPX3)
  (2S)-2-[5-amino-1-(5-phospho-beta-D-ribosyl)imidazole-4-carboxamido]succinate = 5-amino-1-(5-phospho-beta-D-ribosyl)imidazole-4-carboxamide + fumarate [RHEA:23920]
  N(6)-(1,2-dicarboxyethyl)-AMP = fumarate + AMP [RHEA:16853]

Pathway: AMP biosynthesis via de novo pathway (purine metabolism) in Helicobacter cetorum MIT 00-7128.
